Organism: Picea abies

Inferred computationally, by protein orthology, from the curated rice pathway; names of forms and residue numbers follow that pathway's proteins.

Steps in order:

Step 1. geranylgeranyl-chlorophyll a+NADPH->dihydrogeranylgeranyl-chlorophyll a+NADP+
geranylgeranyl-chlorophyll a + NADPH -> dihydrogeranylgeranyl-chlorophyll a + NADP+
Compartment: plastid stroma
Catalyst: MA_189742g0010
Next: step 2

Step 2. dihydrogeranylgeranyl-chlorophyll a+NADPH->tetrahydrogeranylgeranyl-chlorophyll a+NADP+
dihydrogeranylgeranyl-chlorophyll a + NADPH -> tetrahydrogeranylgeranyl-chlorophyll a + NADP+
Compartment: plastid stroma
Catalyst: MA_189742g0010
Next: step 3

Step 3. tetrahydrogeranylgeranyl-chlorophyll a+NADPH->chlorophyll a+NADP+
tetrahydrogeranylgeranyl-chlorophyll a + NADPH -> chlorophyll a + NADP+
Compartment: plastid stroma
Catalyst: MA_189742g0010

Participating genes (1): MA_189742g0010

Name of the pathway: Chlorophyll a biosynthesis II
Plant Reactome R-PAB-1119605; GO: chlorophyll biosynthetic process (GO:0015995)

Part of: Cofactor biosyntheses